One subsystem of EMBL GEMs Catenulispora acidiphila DSM 44928, a genome-scale metabolic model of Catenulispora acidiphila DSM 44928: 3 reactions and 8 genes.
The model file names no subsystems; reactions are grouped by the subsystem or pathway that their identifiers have in BiGG, VMH, KEGG or MetaCyc, so a group may be only a fragment of its pathway.

1. Glycolate oxidase, EC 1.1.3.15
   Glycolate + O2 → Glyoxylate + Hydrogen peroxide  (cytosol)
   Genes: WP_012786039.1 or WP_012786694.1 or (WP_015794556.1 and WP_015794561.1 and WP_083795863.1)

2. Glyoxylate oxidase
   Glyoxylate + H2O + NAD+ → 2 H+ + NADH + Oxalate  (cytosol)
   Genes: WP_015793119.1 or WP_041541109.1

3. Glycine oxidase, EC 1.4.3.19, 1.4.3.3
   Glycine + H2O + O2 → Glyoxylate + Hydrogen peroxide + Ammonium  (cytosol)
   Genes: WP_015794506.1

Subsystem: Glyoxylate and dicarboxylate metabolism